2666100.4 (emmamglass/PATHGENN): Exchange and demand reactions
Organism: Neisseria brasiliensis
46 reactions.

Boundary reactions, extracellular, both ways: Thyminose; Fe2+; L-Tryptophan; PAN; L-Threonine; Riboflavin; Phosphate; Mg; BIOT; L-Lysine; Co2+; Cl-; L-Arginine; L-Proline; L-Histidine; Folate; L-Methionine; L-Valine; L-Isoleucine; Pyridoxol; Nicotinamide; Ca2+; Mn2+; K+; H2O; L-Tyrosine; Na+; L-Leucine; L-Cysteine; L-Alanine; L-Asparagine; L-Aspartate; L-Glutamine; L-Glutamate; Glycine; L-Phenylalanine; L-Serine; D-Glucose; Cytosine; HYXN.
Boundary reactions, cytosol, both ways: Oxalosuccinate; Sulfate; Sulfite; Tetrathionate; N2.
Boundary reactions, cytosol, leaves the system: Biomass.